Organism: Lotus japonicus
Source: PlantRegMap
Method: promoter motif matches that lie in conserved elements or pass the FunTFBS conservation filter

Targets with a functional binding site (FunTFBS) (131):
Lj0g3v0036209, Lj0g3v0045019, Lj0g3v0045869, Lj0g3v0062829, Lj0g3v0077099, Lj0g3v0079609, Lj0g3v0083619, Lj0g3v0084579, Lj0g3v0087399, Lj0g3v0092579, Lj0g3v0093819, Lj0g3v0094629, Lj0g3v0101019, Lj0g3v0134249, Lj0g3v0138199, Lj0g3v0150749, Lj0g3v0154529, Lj0g3v0154579, Lj0g3v0163249, Lj0g3v0169319, Lj0g3v0178999, Lj0g3v0188049, Lj0g3v0201169, Lj0g3v0206809, Lj0g3v0236319,
Lj0g3v0238079, Lj0g3v0238089, Lj0g3v0248399, Lj0g3v0255679, Lj0g3v0266369, Lj0g3v0296329, Lj0g3v0302229, Lj0g3v0317049, Lj0g3v0322299, Lj0g3v0323699, Lj0g3v0328269, Lj0g3v0332429, Lj0g3v0333099, Lj0g3v0335469, Lj0g3v0340829, Lj0g3v0341439, Lj0g3v0345099, Lj0g3v0356359, Lj0g3v0356379, Lj0g3v0356389, Lj0g3v0362339, Lj0g3v0362349, Lj0g3v0362939, Lj1g3v0449060, Lj1g3v0726910,
Lj1g3v1363400, Lj1g3v2724960, Lj1g3v3023740, Lj1g3v3028310, Lj1g3v3384760, Lj1g3v3991520, Lj1g3v4104800, Lj1g3v4467960, Lj1g3v4717450, Lj1g3v4764670, Lj1g3v4931570, Lj2g3v0076270, Lj2g3v0440420, Lj2g3v0636660, Lj2g3v0692470, Lj2g3v0741940, Lj2g3v0855280, Lj2g3v0919440, Lj2g3v0922640, Lj2g3v1015600, Lj2g3v1022980, Lj2g3v1193050, Lj2g3v1226750, Lj2g3v1280000, Lj2g3v1378870,
Lj2g3v1522960, Lj2g3v1522970, Lj2g3v1550030, Lj2g3v1644380, Lj2g3v2001980, Lj2g3v2002570, Lj2g3v2256280, Lj2g3v2380090, Lj2g3v2902540, Lj3g3v0270500, Lj3g3v0309020, Lj3g3v0336730, Lj3g3v0461740, Lj3g3v0681720, Lj3g3v0743580, Lj3g3v0743590, Lj3g3v1788860, Lj3g3v2038710, Lj3g3v2316620, Lj3g3v2577250, Lj3g3v2785690, Lj3g3v2809250, Lj3g3v3188400, Lj3g3v3188440, Lj3g3v3362010,
Lj4g3v0165050, Lj4g3v0451310, Lj4g3v0575590, Lj4g3v1073500, Lj4g3v1273660, Lj4g3v1630970, Lj4g3v1896050, Lj4g3v2369440, Lj4g3v2573870, Lj4g3v2573880, Lj4g3v2576070, Lj4g3v2820220, Lj5g3v0197020, Lj5g3v0615050, Lj5g3v0962630, Lj5g3v1176700, Lj5g3v1463380, Lj5g3v1463390, Lj5g3v1605540, Lj5g3v1697720, Lj5g3v2238660, Lj5g3v2245920, Lj5g3v2259710, Lj6g3v0435080, Lj6g3v0938220,
Lj6g3v0938230, Lj6g3v1629760, Lj6g3v1629770, Lj6g3v1692690, Lj6g3v1708450, Lj6g3v2192350

Targets with a motif in a conserved element (610):
Lj0g3v0038309, Lj0g3v0046869, Lj0g3v0055369, Lj0g3v0061799, Lj0g3v0077129, Lj0g3v0095279, Lj0g3v0096009, Lj0g3v0096019, Lj0g3v0097229, Lj0g3v0108269, Lj0g3v0130139, Lj0g3v0130669, Lj0g3v0131559, Lj0g3v0138809, Lj0g3v0149769, Lj0g3v0153199, Lj0g3v0157099, Lj0g3v0160659, Lj0g3v0164159, Lj0g3v0164169, Lj0g3v0190779, Lj0g3v0190809, Lj0g3v0190819, Lj0g3v0190829, Lj0g3v0196509,
Lj0g3v0198589, Lj0g3v0214929, Lj0g3v0229659, Lj0g3v0233419, Lj0g3v0249719, Lj0g3v0263439, Lj0g3v0265049, Lj0g3v0274839, Lj0g3v0275009, Lj0g3v0280429, Lj0g3v0280439, Lj0g3v0283619, Lj0g3v0288989, Lj0g3v0289149, Lj0g3v0289369, Lj0g3v0289689, Lj0g3v0289789, Lj0g3v0289949, Lj0g3v0290159, Lj0g3v0290469, Lj0g3v0290539, Lj0g3v0290639, Lj0g3v0291019, Lj0g3v0291109, Lj0g3v0291669,
Lj0g3v0291769, Lj0g3v0292039, Lj0g3v0292059, Lj0g3v0292069, Lj0g3v0292629, Lj0g3v0292899, Lj0g3v0292919, Lj0g3v0292929, Lj0g3v0292979, Lj0g3v0293209, Lj0g3v0293479, Lj0g3v0293709, Lj0g3v0293879, Lj0g3v0294369, Lj0g3v0294509, Lj0g3v0294629, Lj0g3v0294639, Lj0g3v0294739, Lj0g3v0294769, Lj0g3v0294819, Lj0g3v0294829, Lj0g3v0295149, Lj0g3v0295689, Lj0g3v0295709, Lj0g3v0295729,
Lj0g3v0295849, Lj0g3v0295869, Lj0g3v0296049, Lj0g3v0296089, Lj0g3v0296149, Lj0g3v0296379, Lj0g3v0296399, Lj0g3v0296419, Lj0g3v0297009, Lj0g3v0297149, Lj0g3v0297239, Lj0g3v0297259, Lj0g3v0297339, Lj0g3v0297629, Lj0g3v0297679, Lj0g3v0298089, Lj0g3v0298099, Lj0g3v0298129, Lj0g3v0298199, Lj0g3v0298579, Lj0g3v0298599, Lj0g3v0298759, Lj0g3v0298799, Lj0g3v0298839, Lj0g3v0299529,
Lj0g3v0299749, Lj0g3v0300239, Lj0g3v0300329, Lj0g3v0300349, Lj0g3v0300529, Lj0g3v0300659, Lj0g3v0300769, Lj0g3v0300849, Lj0g3v0301059, Lj0g3v0301099, Lj0g3v0301409, Lj0g3v0301429, Lj0g3v0301609, Lj0g3v0301789, Lj0g3v0301899, Lj0g3v0301949, Lj0g3v0302159, Lj0g3v0302209, Lj0g3v0302259, Lj0g3v0302309, Lj0g3v0302579, Lj0g3v0302709, Lj0g3v0302789, Lj0g3v0303159, Lj0g3v0303169,
Lj0g3v0303249, Lj0g3v0303659, Lj0g3v0303909, Lj0g3v0303939, Lj0g3v0303949, Lj0g3v0304019, Lj0g3v0304159, Lj0g3v0304539, Lj0g3v0304579, Lj0g3v0304679, Lj0g3v0304719, Lj0g3v0304739, Lj0g3v0304749, Lj0g3v0304799, Lj0g3v0304929, Lj0g3v0304969, Lj0g3v0305219, Lj0g3v0305469, Lj0g3v0305589, Lj0g3v0305739, Lj0g3v0305969, Lj0g3v0306039, Lj0g3v0306069, Lj0g3v0306239, Lj0g3v0306249,
Lj0g3v0306299, Lj0g3v0306479, Lj0g3v0306559, Lj0g3v0306709, Lj0g3v0306729, Lj0g3v0307099, Lj0g3v0307319, Lj0g3v0307349, Lj0g3v0307459, Lj0g3v0307559, Lj0g3v0307809, Lj0g3v0307939, Lj0g3v0307949, Lj0g3v0308049, Lj0g3v0308669, Lj0g3v0308689, Lj0g3v0308769, Lj0g3v0308789, Lj0g3v0308909, Lj0g3v0308979, Lj0g3v0309059, Lj0g3v0309189, Lj0g3v0309399, Lj0g3v0309409, Lj0g3v0309789,
Lj0g3v0309809, Lj0g3v0309989, Lj0g3v0310619, Lj0g3v0310829, Lj0g3v0311159, Lj0g3v0311359, Lj0g3v0311479, Lj0g3v0311639, Lj0g3v0312169, Lj0g3v0312179, Lj0g3v0312259, Lj0g3v0312519, Lj0g3v0312849, Lj0g3v0312909, Lj0g3v0312949, Lj0g3v0312959, Lj0g3v0312969, Lj0g3v0313149, Lj0g3v0313159, Lj0g3v0313189, Lj0g3v0313199, Lj0g3v0313499, Lj0g3v0313509, Lj0g3v0313529, Lj0g3v0313539,
Lj0g3v0313629, Lj0g3v0313809, Lj0g3v0313849, Lj0g3v0313889, Lj0g3v0314159, Lj0g3v0314449, Lj0g3v0314519, Lj0g3v0314589, Lj0g3v0314739, Lj0g3v0314969, Lj0g3v0315129, Lj0g3v0315219, Lj0g3v0315359, Lj0g3v0315449, Lj0g3v0315469, Lj0g3v0315619, Lj0g3v0315639, Lj0g3v0315679, Lj0g3v0315709, Lj0g3v0316079, Lj0g3v0316119, Lj0g3v0316459, Lj0g3v0316669, Lj0g3v0316759, Lj0g3v0317149,
Lj0g3v0317779, Lj0g3v0317839, Lj0g3v0318189, Lj0g3v0318199, Lj0g3v0318209, Lj0g3v0318369, Lj0g3v0318379, Lj0g3v0318559, Lj0g3v0318569, Lj0g3v0318599, Lj0g3v0318659, Lj0g3v0318669, Lj0g3v0318879, Lj0g3v0318919, Lj0g3v0318969, Lj0g3v0318999, Lj0g3v0319379, Lj0g3v0319699, Lj0g3v0319709, Lj0g3v0319849, Lj0g3v0320029, Lj0g3v0320419, Lj0g3v0320669, Lj0g3v0320699, Lj0g3v0320849,
Lj0g3v0321109, Lj0g3v0321239, Lj0g3v0321449, Lj0g3v0321519, Lj0g3v0321749, Lj0g3v0321799, Lj0g3v0321839, Lj0g3v0321889, Lj0g3v0321999, Lj0g3v0322129, Lj0g3v0322139, Lj0g3v0322419, Lj0g3v0322429, Lj0g3v0322769, Lj0g3v0322829, Lj0g3v0322909, Lj0g3v0323219, Lj0g3v0323229, Lj0g3v0323379, Lj0g3v0323719, Lj0g3v0323749, Lj0g3v0323809, Lj0g3v0324009, Lj0g3v0324029, Lj0g3v0324119,
Lj0g3v0324349, Lj0g3v0324379, Lj0g3v0324549, Lj0g3v0324799, Lj0g3v0325249, Lj0g3v0325259, Lj0g3v0325339, Lj0g3v0325439, Lj0g3v0325589, Lj0g3v0325619, Lj0g3v0325709, Lj0g3v0325869, Lj0g3v0325899, Lj0g3v0326259, Lj0g3v0326349, Lj0g3v0326519, Lj0g3v0326529, Lj0g3v0326539, Lj0g3v0326559, Lj0g3v0326919, Lj0g3v0327279, Lj0g3v0327549, Lj0g3v0327709, Lj0g3v0327779, Lj0g3v0327799,
Lj0g3v0328069, Lj0g3v0328079, Lj0g3v0328179, Lj0g3v0328289, Lj0g3v0328319, Lj0g3v0328469, Lj0g3v0328479, Lj0g3v0328679, Lj0g3v0329009, Lj0g3v0329159, Lj0g3v0329219, Lj0g3v0329239, Lj0g3v0329299, Lj0g3v0329319, Lj0g3v0329369, Lj0g3v0329509, Lj0g3v0329719, Lj0g3v0330009, Lj0g3v0330109, Lj0g3v0330119, Lj0g3v0330209, Lj0g3v0330429, Lj0g3v0330519, Lj0g3v0330739, Lj0g3v0330819,
Lj0g3v0330899, Lj0g3v0330909, Lj0g3v0330919, Lj0g3v0330959, Lj0g3v0331169, Lj0g3v0331239, Lj0g3v0331399, Lj0g3v0331429, Lj0g3v0331549, Lj0g3v0331569, Lj0g3v0331699, Lj0g3v0332019, Lj0g3v0332109, Lj0g3v0332209, Lj0g3v0332259, Lj0g3v0332639, Lj0g3v0333019, Lj0g3v0333069, Lj0g3v0333079, Lj0g3v0333409, Lj0g3v0333589, Lj0g3v0333899, Lj0g3v0334009, Lj0g3v0334249, Lj0g3v0334289,
Lj0g3v0334699, Lj0g3v0334709, Lj0g3v0334769, Lj0g3v0334919, Lj0g3v0335169, Lj0g3v0335759, Lj0g3v0335789, Lj0g3v0336339, Lj0g3v0336359, Lj0g3v0336429, Lj0g3v0336559, Lj0g3v0336859, Lj0g3v0336869, Lj0g3v0337459, Lj0g3v0338359, Lj0g3v0338369, Lj0g3v0338429, Lj0g3v0338439, Lj0g3v0338629, Lj0g3v0338909, Lj0g3v0339119, Lj0g3v0339549, Lj0g3v0339629, Lj0g3v0339829, Lj0g3v0339949,
Lj0g3v0340009, Lj0g3v0340069, Lj0g3v0340079, Lj0g3v0340109, Lj0g3v0340819, Lj0g3v0340849, Lj0g3v0340919, Lj0g3v0341079, Lj0g3v0341139, Lj0g3v0341199, Lj0g3v0341589, Lj0g3v0342359, Lj0g3v0343159, Lj0g3v0343179, Lj0g3v0343189, Lj0g3v0343289, Lj0g3v0343359, Lj0g3v0343439, Lj0g3v0343459, Lj0g3v0343569, Lj0g3v0343659, Lj0g3v0343759, Lj0g3v0343779, Lj0g3v0344199, Lj0g3v0344299,
Lj0g3v0344319, Lj0g3v0344399, Lj0g3v0344939, Lj0g3v0345269, Lj0g3v0345689, Lj0g3v0345809, Lj0g3v0346029, Lj0g3v0346099, Lj0g3v0346239, Lj0g3v0346319, Lj0g3v0346369, Lj0g3v0346409, Lj0g3v0346449, Lj0g3v0346789, Lj0g3v0346859, Lj0g3v0347089, Lj0g3v0347519, Lj0g3v0347629, Lj0g3v0347779, Lj0g3v0348149, Lj0g3v0348279, Lj0g3v0348479, Lj0g3v0348559, Lj0g3v0348689, Lj0g3v0348739,
Lj0g3v0349169, Lj0g3v0349539, Lj0g3v0349689, Lj0g3v0350039, Lj0g3v0350129, Lj0g3v0350489, Lj0g3v0350549, Lj0g3v0350799, Lj0g3v0350869, Lj0g3v0350909, Lj0g3v0351069, Lj0g3v0351079, Lj0g3v0351109, Lj0g3v0351279, Lj0g3v0351409, Lj0g3v0351489, Lj0g3v0351589, Lj0g3v0351909, Lj0g3v0352069, Lj0g3v0352099, Lj0g3v0352119, Lj0g3v0352459, Lj0g3v0352469, Lj0g3v0352709, Lj0g3v0352729,
Lj0g3v0353169, Lj0g3v0353399, Lj0g3v0353669, Lj0g3v0353829, Lj0g3v0353839, Lj0g3v0353849, Lj0g3v0353859, Lj0g3v0353949, Lj0g3v0353999, Lj0g3v0354559, Lj0g3v0354659, Lj0g3v0354739, Lj0g3v0355219, Lj0g3v0355479, Lj0g3v0355549, Lj0g3v0355609, Lj0g3v0355789, Lj0g3v0355869, Lj0g3v0356029, Lj0g3v0356269, Lj0g3v0356309, Lj0g3v0357789, Lj0g3v0357829, Lj0g3v0358069, Lj0g3v0358099,
Lj0g3v0358839, Lj0g3v0359019, Lj0g3v0359679, Lj0g3v0359839, Lj0g3v0359929, Lj0g3v0360079, Lj0g3v0360289, Lj0g3v0360319, Lj0g3v0360549, Lj0g3v0360859, Lj0g3v0360889, Lj0g3v0360899, Lj0g3v0360919, Lj0g3v0360949, Lj0g3v0361019, Lj0g3v0361109, Lj0g3v0361159, Lj0g3v0361169, Lj0g3v0361229, Lj0g3v0361279, Lj0g3v0361369, Lj0g3v0361629, Lj0g3v0361639, Lj0g3v0361769, Lj0g3v0361929,
Lj0g3v0362059, Lj0g3v0362089, Lj0g3v0362189, Lj0g3v0362249, Lj0g3v0362539, Lj0g3v0362569, Lj0g3v0362589, Lj0g3v0362619, Lj0g3v0362759, Lj0g3v0362849, Lj0g3v0362949, Lj0g3v0363039, Lj0g3v0363079, Lj0g3v0363099, Lj0g3v0363109, Lj0g3v0363119, Lj0g3v0363129, Lj0g3v0363329, Lj0g3v0363409, Lj0g3v0363469, Lj0g3v0363799, Lj0g3v0363919, Lj0g3v0363929, Lj0g3v0364369, Lj1g3v0502110,
Lj1g3v1319360, Lj1g3v2035100, Lj1g3v2069900, Lj1g3v2153450, Lj1g3v2979160, Lj1g3v3330250, Lj1g3v4106960, Lj1g3v4107050, Lj1g3v4372170, Lj1g3v4483350, Lj1g3v4591210, Lj1g3v5020890, Lj2g3v0435550, Lj2g3v0866680, Lj2g3v0876710, Lj2g3v0907520, Lj2g3v1019820, Lj2g3v1019830, Lj2g3v1034490, Lj2g3v1252640, Lj2g3v1277920, Lj2g3v1509500, Lj2g3v1509510, Lj2g3v1536360, Lj2g3v1705390,
Lj2g3v1706540, Lj2g3v1902080, Lj2g3v1902090, Lj2g3v1988790.2, Lj2g3v2277510, Lj2g3v2365810, Lj2g3v3088040, Lj2g3v3088330, Lj2g3v3088340, Lj2g3v3163980, Lj3g3v0201940, Lj3g3v0301720, Lj3g3v0324640, Lj3g3v0428950, Lj3g3v1011040, Lj3g3v1089440, Lj3g3v1101840, Lj3g3v1408620, Lj3g3v1855440, Lj3g3v1855750, Lj3g3v2224690, Lj3g3v2224700, Lj3g3v2247030, Lj3g3v2385380, Lj3g3v2664350,
Lj3g3v3214340, Lj3g3v3235380, Lj3g3v3336280, Lj3g3v3465510, Lj4g3v0073730, Lj4g3v0258680, Lj4g3v0708640, Lj4g3v0710720, Lj4g3v1476190, Lj4g3v2003000, Lj4g3v2094900, Lj4g3v2295560, Lj4g3v2400740, Lj4g3v2412620, Lj4g3v2604540, Lj4g3v3031680, Lj5g3v0279280, Lj5g3v0279290, Lj5g3v0296280, Lj5g3v0405080, Lj5g3v1551050, Lj5g3v1788210, Lj5g3v1953030, Lj5g3v2027200, Lj5g3v2239750,
Lj6g3v0573310, Lj6g3v0573340, Lj6g3v0573350, Lj6g3v0573360, Lj6g3v1077560, Lj6g3v1333160, Lj6g3v1693760, Lj6g3v1776660, Lj6g3v1849460, Lj6g3v2158600

Regulon: Lj1g3v0513130 targets
